UDP-alpha-D-xylose biosynthesis in Algibacter lectus

Class: Nucleotide-sugar biosynthesis. Proteins placed by automatic annotation (unreviewed entries).

Other members. Genes: DFQ06_2295 (A0A4R8MEY8)
